A KEGG organism pathway
Organism: Nibricoccus aquaticus HZ-65 (Prokaryotes > Bacteria > Verrucomicrobiota > Nibricoccus)
Genes are placed on KEGG's reference pathway by orthology. The organism may not use every step.

Reactions
  Succinate <=> Fumarate. Quinone + Succinate <=> Hydroquinone + Fumarate (R02164, EC 1.3.5.1). Catalysed by succinate dehydrogenase flavoprotein subunit: sdhA (CMV30_06445); succinate dehydrogenase iron-sulfur subunit: CMV30_06455; succinate dehydrogenase cytochrome b subunit: CMV30_06440.
  Pyruvate => (S)-2-Acetolactate. (S)-2-Acetolactate + CO2 <=> 2 Pyruvate (R00226, EC 2.2.1.6). Catalysed by acetolactate synthase I/II/III large subunit: ilvB (CMV30_14325); acetolactate synthase I/III small subunit: CMV30_00545, CMV30_09765.
  Pyruvate => Acetyl-CoA. 2 Reduced ferredoxin + Acetyl-CoA + CO2 + 2 H+ <=> 2 Oxidized ferredoxin + Pyruvate + CoA (R01196, EC 1.2.7.1). Catalysed by pyruvate-ferredoxin/flavodoxin oxidoreductase: nifJ (CMV30_18240).
  Crotonoyl-CoA => Butanoyl-CoA. Butanoyl-CoA + NAD+ <=> Crotonoyl-CoA + NADH + H+ (R01171, EC 1.3.1.44). Catalysed by enoyl-[acyl-carrier protein] reductase / trans-2-enoyl-CoA reductase (NAD+): CMV30_15980.

The pathway described above: Butanoate metabolism - Nibricoccus aquaticus HZ-65
KEGG pathway vbh00650
Class: Metabolism > Carbohydrate metabolism
